Organism: Mycolicibacterium tusciae. Proteins placed by automatic annotation (unreviewed entries).

Sub-pathway: S-adenosyl-L-methionine from L-methionine
Step 1 of 1: methionine adenosyltransferase (EC 2.5.1.6). Genes: metK (BST47_01750, A0A1X0K2F0)
  L-methionine + ATP + H2O = S-adenosyl-L-methionine + phosphate + diphosphate [RHEA:21080]

Pathway: S-adenosyl-L-methionine biosynthesis (amino-acid biosynthesis) in Mycolicibacterium tusciae.
